Pathway: Cationic antimicrobial peptide (CAMP) resistance - Corynebacterium zhongnanshanii
KEGG pathway czo01503
Organism: Corynebacterium zhongnanshanii (Prokaryotes > Bacteria > Actinomycetota > Corynebacterium)
Projected from a reference pathway through KEGG orthologs, so not all of it need apply to this organism.
Class: Human Diseases > Drug resistance: antimicrobial

Genes
- IAU67_09830: peptidoglycan-binding protein [K01448; EC 3.5.1.28]
- IAU67_00145: peptidylprolyl isomerase [K03767; EC 5.2.1.8]
